# A6HDR3
Organism: Rattus norvegicus (translated from human by orthology)
Evidence: text mining, prediction, high-throughput screens or automatic expansion of pathway diagrams; not curated as such by hand
Identifier: A6HDR3

Text-mined or predicted regulation:
- A0A8I6GFD2 acts on A6HDR3 [NCI-PID; PMID 7561053]
- Insr acts on A6HDR3 [NetworKIN; PMID 17570479]
- A0A8I5ZY95 induces transcription of A6HDR3 [ExTRI, HOCOMOCO, ReMap, DoRothEA confidence C; PMID 22101269]
- Esr1 induces transcription of A6HDR3 [ExTRI; PMID 22101269]
- Foxq1 induces transcription of A6HDR3 [ExTRI; PMID 21285253]
- Hnf4a induces transcription of A6HDR3 [ExTRI; PMID 21384409]
- Mbd2 induces transcription of A6HDR3 [ExTRI; PMID 23054398]
- Nr4a3 (Nuclear receptor subfamily 4 group A member 3) induces transcription of A6HDR3 [ExTRI; PMID 10382746]
- Transcription factors without a cited paper, each regulates transcription of A6HDR3: A0A8I5ZMQ8, Egr1, Ets1, Fos, Foxp1, Prdm14, Spi1, Tal1 [PAZAR, DoRothEA confidence D]; A6HIJ2, Runx3 [ARACNe-GTEx, ReMap, DoRothEA confidence C]; Maf, Rbpj, Stat5b [ReMap, DoRothEA confidence D]